L-homocysteine biosynthesis in Marinobacter litoralis

Class: Amino-acid biosynthesis. Proteins placed by automatic annotation (unreviewed entries).

Sub-pathway: L-homocysteine from S-adenosyl-L-homocysteine
Step 1 of 1: adenosylhomocysteinase (EC 3.13.2.1). Genes: ahcY (DOQ08_01599, A0A3M2RGK5)
  S-adenosyl-L-homocysteine + H2O = L-homocysteine + adenosine [RHEA:21708]
